Organism: Lactuca sativa
Source: MapMan bin assignment (PLAZA 5.0)

Transsulfuration pathway (2):
Lsat_1_v5_gn_4_169480, Lsat_1_v5_gn_8_82641

L-homocysteine S-methyltransferase activities (4):
Lsat_1_v5_gn_1_56140, Lsat_1_v5_gn_2_103541, Lsat_1_v5_gn_2_104041, Lsat_1_v5_gn_6_32121

S-methylmethionine cycle (5):
Lsat_1_v5_gn_9_83520, Lsat_1_v5_gn_9_6080, Lsat_1_v5_gn_5_186100, Lsat_1_v5_gn_9_125160, Lsat_1_v5_gn_4_17621

Salvage pathway (14):
Lsat_1_v5_gn_7_51901, Lsat_1_v5_gn_5_140080, Lsat_1_v5_gn_7_104120, Lsat_1_v5_gn_5_98660, Lsat_1_v5_gn_5_115400, Lsat_1_v5_gn_2_74881, Lsat_1_v5_gn_1_112921, Lsat_1_v5_gn_7_37420, Lsat_1_v5_gn_4_4901, Lsat_1_v5_gn_5_103240, Lsat_1_v5_gn_3_45521, Lsat_1_v5_gn_5_60580, Lsat_1_v5_gn_9_97501, Lsat_1_v5_gn_1_62181

MapMan bin: Amino acid metabolism > biosynthesis > aspartate family > aspartate-derived amino acids > methionine
Identifier: 4.1.2.2.6
Parent bin: Amino acid metabolism > biosynthesis > aspartate family > aspartate-derived amino acids
Child terms with annotated genes: Amino acid metabolism > biosynthesis > aspartate family > aspartate-derived amino acids > methionine > transsulfuration pathway (2); Amino acid metabolism > biosynthesis > aspartate family > aspartate-derived amino acids > methionine > L-homocysteine S-methyltransferase activities (4); Amino acid metabolism > biosynthesis > aspartate family > aspartate-derived amino acids > methionine > S-methylmethionine cycle (5); Amino acid metabolism > biosynthesis > aspartate family > aspartate-derived amino acids > methionine > salvage pathway (14)
